Ligand: RARRES2
Organism: Pan troglodytes

Receptors in cell-cell communication lists:
- CCRL2: listed by ConnectomeDB2025; inferred from the human pair; PMID 18794339, 27716822
- CMKLR1: listed by ConnectomeDB2025; inferred from the human pair; PMID 14530373, 14675762, 14701797, 27716822, 27742615
- CMKLR2: listed by ConnectomeDB2025; inferred from the human pair; PMID 18165312, 27716822, 34241650